Organism: Rubrobacter radiotolerans. Proteins placed by automatic annotation (unreviewed entries).

Sub-pathway: GMP from XMP (L-Gln route)
Step 1 of 1: GMP synthase (glutamine-hydrolyzing) (EC 6.3.5.2). Genes: guaA (RradSPS_0697, A0A023X1U9)
  XMP + L-glutamine + ATP + H2O = GMP + L-glutamate + AMP + diphosphate + 2 H(+) [RHEA:11680]

Pathway: GMP biosynthesis (purine metabolism) in Rubrobacter radiotolerans.
